Dimethylallyl diphosphate biosynthesis in Thorsellia anophelis DSM 18579

Class: Isoprenoid biosynthesis. Proteins placed by automatic annotation (unreviewed entries).

Sub-pathway: dimethylallyl diphosphate from (2E)-4-hydroxy-3-methylbutenyl diphosphate
Step 1 of 1: 4-hydroxy-3-methylbut-2-enyl diphosphate reductase (EC 1.17.7.4). Genes: ispH (SAMN02583745_00085, A0A1H9Y6J2)
  dimethylallyl diphosphate + 2 oxidized [2Fe-2S]-[ferredoxin] + H2O = (2E)-4-hydroxy-3-methylbut-2-enyl diphosphate + 2 reduced [2Fe-2S]-[ferredoxin] + 2 H(+) [RHEA:24825]
  isopentenyl diphosphate + 2 oxidized [2Fe-2S]-[ferredoxin] + H2O = (2E)-4-hydroxy-3-methylbut-2-enyl diphosphate + 2 reduced [2Fe-2S]-[ferredoxin] + 2 H(+) [RHEA:24488]
